Organism: Caloenas nicobarica. Proteins placed by automatic annotation (unreviewed entries).

Member: tetrahydrofolate synthase (EC 6.3.2.17). Genes: Fpgs (CALNIC_R02900, A0A7K6T7E9)
  (6S)-5,6,7,8-tetrahydrofolyl-(gamma-L-Glu)(n) + L-glutamate + ATP = (6S)-5,6,7,8-tetrahydrofolyl-(gamma-L-Glu)(n+1) + ADP + phosphate + H(+) [RHEA:10580]

Pathway: tetrahydrofolylpolyglutamate biosynthesis (cofactor biosynthesis) in Caloenas nicobarica.
